Phosphatidylethanolamine biosynthesis in Strongyloides venezuelensis

Class: Phospholipid metabolism. Proteins placed by automatic annotation (unreviewed entries).

Other members. Genes: A0A0K0F752, A0A0K0G4Y2
